# Steroid biosynthesis - Homalodisca vitripennis (glassy-winged sharpshooter)
KEGG pathway hvi00100
Organism: Homalodisca vitripennis (glassy-winged sharpshooter) (Eukaryotes > Animals > Insects > other Insecta)
Projected from a reference pathway through KEGG orthologs, so not all of it need apply to this organism.
Class: Metabolism > Lipid metabolism

Reactions:
Isofucosterol => beta-Sitosterol. Isofucosterol + NADPH + H+ <=> beta-Sitosterol + NADP+ (R07488, EC 1.3.1.-). Catalysed by Delta24-sterol reductase: 124357322, 124365432.
24-Methylenecholesterol => Campesterol. 24-Methylenecholesterol + NADPH + H+ <=> Campesterol + NADP+ (R07493, EC 1.3.1.-). Catalysed by Delta24-sterol reductase: 124357322, 124365432.
4,4-Dimethyl-5alpha-cholesta-8,14,24-trien-3beta-ol => 14-Demethyllanosterol. 14-Demethyllanosterol + NADP+ <=> 4,4-Dimethyl-5alpha-cholesta-8,14,24-trien-3beta-ol + NADPH + H+ (R05639, EC 1.3.1.70). Catalysed by Delta14-sterol reductase (lamin-B receptor): LBR (124361201).
Zymosterol <=> 5alpha-Cholest-8-en-3beta-ol. Zymosterol + NADPH + H+ <=> 5alpha-Cholest-8-en-3beta-ol + NADP+ (R07498, EC 1.3.1.72). Catalysed by Delta24-sterol reductase: 124357322, 124365432.
24-Methylenecholesterol => 24-epi-Campesterol. 24-Methylenecholesterol + NADPH + H+ <=> 24-epi-Campesterol + NADP+ (R11096, EC 1.3.1.-). Catalysed by Delta24-sterol reductase: 124357322, 124365432.
Lanosterol <=> 24,25-Dihydrolanosterol. Lanosterol + NADPH + H+ <=> 24,25-Dihydrolanosterol + NADP+ (R03689, EC 1.3.1.72). Catalysed by Delta24-sterol reductase: 124357322, 124365432.
14-Demethyllanosterol <=> 4,4-Dimethyl-5alpha-cholesta-8-en-3beta-ol. 14-Demethyllanosterol + NADPH + H+ <=> 4,4-Dimethyl-5alpha-cholesta-8-en-3beta-ol + NADP+ (R07499, EC 1.3.1.72). Catalysed by Delta24-sterol reductase: 124357322, 124365432.
7-Dehydrodesmosterol <=> 7-Dehydrocholesterol. 7-Dehydrodesmosterol + NADPH + H+ <=> 7-Dehydrocholesterol + NADP+ (R07507, EC 1.3.1.72). Catalysed by Delta24-sterol reductase: 124357322, 124365432.
Lathosterol <=> 5alpha-Cholesta-7,24-dien-3beta-ol. Lathosterol + NADP+ <=> 5alpha-Cholesta-7,24-dien-3beta-ol + NADPH + H+ (R05703, EC 1.3.1.72). Catalysed by Delta24-sterol reductase: 124357322, 124365432.
Cholesterol <=> Desmosterol. Cholesterol + NADP+ <=> Desmosterol + H+ + NADPH (R01457, EC 1.3.1.72). Catalysed by Delta24-sterol reductase: 124357322, 124365432.
Cholesterol ester => Cholesterol. Cholesterol ester + H2O <=> Cholesterol + Fatty acid (R01462, EC 3.1.1.13). Catalysed by lysosomal acid lipase/cholesteryl ester hydrolase: 124357997, 124358093, 124358487.
Calcidiol => Secalciferol. Calcidiol + 2 Reduced adrenal ferredoxin + 2 H+ + Oxygen <=> Secalciferol + 2 Oxidized adrenal ferredoxin + H2O (R09516, EC 1.14.15.16). Catalysed by vitamin D3 24-hydroxylase: 124356704.
Calcitriol => Calcitetrol. Calcitriol + 2 Reduced adrenal ferredoxin + 2 H+ + Oxygen <=> Calcitetrol + 2 Oxidized adrenal ferredoxin + H2O (R09515, EC 1.14.15.16). Catalysed by vitamin D3 24-hydroxylase: 124356704.
